MapMan bin: Amino acid metabolism > biosynthesis > glutamate family > glutamate-derived amino acids > arginine > carbamoyl phosphate synthetase heterodimer > large subunit
Species: Zostera marina
Database: MapMan bin assignment (PLAZA 5.0)
Identifier: 4.1.1.1.2.1.1
Parent bin: Amino acid metabolism > biosynthesis > glutamate family > glutamate-derived amino acids > arginine > carbamoyl phosphate synthetase heterodimer

Genes assigned to this bin (2):
- Zosma05g21190
- Zosma07g03070
